8128 (GEMsforTrophicLevels): Starch and sucrose metabolism
Organism: Oreochromis niloticus
23 reactions and 27 genes.

1. HMR_4122, EC 1.1.1.22
   H2O + 2 NAD+ + UDP-glucose => 3 H+ + 2 NADH + UDP-glucuronate  (cytosol)
   Genes: ugdh
   Evidence: PMID 9737970, 9850599

2. HMR_4837, EC 3.2.1.28
   H2O + trehalose => 2 glucose  (extracellular)
   Genes: treh or pgghg
   Evidence: PMID 5125320, 8222277, 8773341, 9427547

3. HMR_9727, EC 2.4.1.11
   UDP-glucose => H+ + UDP + glycogen  (cytosol)
   Genes: gys2 or ppp1r3b or LOC100706687 or gys1

4. HMR_8591, EC 3.2.1.20
   H2O + maltotriose => glucose + maltose  (cytosol)
   Genes: LOC100694894 or si:ch211-236l14.4 or si or ganc

5. HMR_8587, EC 3.2.1.20
   H2O + maltose => 2 glucose  (cytosol)
   Genes: LOC100694894 or si:ch211-236l14.4 or si or ganc

6. HMR_8592, EC 3.2.1.20
   H2O + maltotriose => glucose + maltose  (lysosome)
   Genes: gaa

7. HMR_8589, EC 3.2.1.20
   H2O + maltose => 2 glucose  (lysosome)
   Genes: gaa

8. HMR_8583, EC 3.2.1.3
   8 H2O + starch structure 1 => 8 glucose + starch structure 2  (extracellular)
   Genes: LOC100694894 or si:ch211-236l14.4 or si

9. HMR_8584, EC 3.2.1.10
   H2O + starch structure 2 => glucose + maltose  (extracellular)
   Genes: si:ch211-236l14.4

10. HMR_3989, EC 3.2.1.20
   H2O + maltose => 2 glucose  (extracellular)
   Genes: capn3a or LOC100694894 or capn3b or si:ch211-236l14.4 or si or gaa or ganc
   Evidence: PMID 1885588, 2141837, 3128290, 6362728, 7358666

11. Alpha-Amylase, Extracellular (Glygn2 -> Glygn4) (AMY2e), EC 3.2.1.1
   8 H2O + glycogenin G4G7 => 8 glucose + Glycogen, Structure 4 (Glycogenin-1,6-{2[1,4-Glc], [1,4-Glc]})  (extracellular)
   Genes: (slc3a1 and slc7a9) or slc3a2b or ENSONIG00000013499

12. Oligo-1, 6-Glucosidase (Glygn4 -> Glygn5), Extracellular (O16G1e), EC 3.2.1.10
   H2O + Glycogen, Structure 4 (Glycogenin-1,6-{2[1,4-Glc], [1,4-Glc]}) => glucose + Glycogen, Structure 5 (Glycogenin-2[1,4-Glc])  (extracellular)
   Genes: si:ch211-236l14.4

13. Alpha, Alpha-Trehalase (TREH), EC 3.2.1.28
   H2O + trehalose => 2 glucose  (cytosol)
   Genes: treh or pgghg

14. UDPglucose Pyrophosphohydrolase (r0093), EC 3.6.1.45
   H2O + UDP-glucose => 2 H+ + UMP + glucose-1-phosphate  (extracellular)
   Genes: enpp1
   Evidence: PMID 11579996, 11946484, 12429023, 12846830, 1315502, 2822037, 2848456, 3001038, 4403504, 7532398, 7860751, 8001561

15. HMR_5395, EC 2.4.1.186
   glycogenin + 8 UDP-glucose => glycogenin G8 + 8 H+ + 8 UDP  (cytosol)
   Genes: LOC100711459 or gyg2
   Evidence: PMID 12133002, 4475632, 5810070

16. HMR_5396, EC 2.4.1.11
   glycogenin G8 + 3 UDP-glucose => glycogenin G11 + 3 H+ + 3 UDP  (cytosol)
   Genes: LOC100711459 or gys2 or gyg2 or gys1
   Evidence: PMID 12133002, 4475632, 5810070

17. HMR_5397, EC 2.4.1.18
   glycogenin G11 => glycogenin G4G7  (cytosol)
   Genes: ENSONIG00000005648
   Evidence: PMID 12133002, 4475632, 5810070

18. HMR_5398, EC 2.4.1.1
   glycogenin G4G7 + 3 Pi => 3 glucose-1-phosphate + glycogenin G4G4  (cytosol)
   Genes: pygl or pygma or pygmb
   Evidence: PMID 12133002, 4475632, 5810070

19. 3-Phospho-D-Glyceroyl-Phosphate:Alpha-D-Glucose-1-Phosphate 6-Phosphotransferase (HMR_8585), EC 2.7.1.106
   1,3-bisphospho-D-glycerate + glucose-1-phosphate => 3-phospho-D-glycerate + glucose-1,6-bisphosphate  (cytosol)
   Genes: pgm2l1

20. HMR_5399, EC 2.4.1.25
   glycogenin G4G4 => glycogenin G7G1  (cytosol)
   Genes: agla
   Evidence: PMID 12133002, 4475632, 5810070

21. HMR_5400, EC 3.2.1.33
   glycogenin G7G1 + H2O => glucose + glycogenin G7  (cytosol)
   Genes: agla
   Evidence: PMID 12133002, 4475632, 5810070

22. HMR_5401, EC 2.4.1.1
   glycogenin G7 + 7 Pi => 7 glucose-1-phosphate + glycogenin  (cytosol)
   Genes: pygl or pygma or pygmb
   Evidence: PMID 12133002, 4475632, 5810070

23. Glycogen Debranching Enzyme (GLDBRAN), EC 3.2.1.33
   glycogenin G4G4 + H2O => glucose + glycogenin G7  (cytosol)
   Genes: agla
   Evidence: PMID 1374391